Sulfur relay system - Mycobacterium ostraviense
KEGG pathway mot04122
Organism: Mycobacterium ostraviense (Prokaryotes > Bacteria > Actinomycetota > Mycobacterium)
Genes are placed on KEGG's reference pathway by orthology. The organism may not use every step.
Only part of this genome's gene assignments is listed here.
Class: Genetic Information Processing > Folding, sorting and degradation

Genes:
- mnmA (LTS72_16680): tRNA-uridine 2-sulfurtransferase [K00566; EC 2.8.1.13]
- thiS (LTS72_22395): sulfur carrier protein [K03154]
- LTS72_01980: molybdenum cofactor biosynthesis protein MoaE [K03635; EC 2.8.1.12]
- moaC (LTS72_01970): cyclic pyranopterin monophosphate synthase [K03637; EC 4.6.1.17]
- moaA (LTS72_01995): GTP 3',8-cyclase [K03639; EC 4.1.99.22]
- moeZ (LTS72_18530): sulfur-carrier protein adenylyltransferase/sulfurtransferase [K21147; EC 2.7.7.80, 2.7.7.-, 2.8.1.11, 2.8.1.-]
